Aromatic Compounds Degradation, B Ketoadipate pathway in Marinomonas aquimarina CECT 5080
Subsystem of EMBL GEMs Marinomonas aquimarina CECT 5080, a genome-scale metabolic model of Marinomonas aquimarina CECT 5080. It holds 6 reactions and 5 genes.
The model file names no subsystems; reactions are grouped by the subsystem or pathway that their identifiers have in BiGG, VMH, KEGG or MetaCyc, so a group may be only a fragment of its pathway.

reaction | equation | compartment | EC | gene rule | PMID
4 hydroxybenzoate NADPHoxygen oxidoreductase  3 hydroxylating | 4-Hydroxybenzoate + H+ + NADPH + O2 => H2O + NADP+ + 3,4-Dihydroxybenzoate | cytosol | 1.14.13.33 | WP_067212963.1 | -
Dehydroshikimate dehydratase | 3-Dehydroshikimate => H2O + 3,4-Dihydroxybenzoate | cytosol | 4.2.1.118 | WP_067207192.1 | -
Feruloyl coenzyme A synthetase  AMP forming | ATP + CoA + Ferulate => AMP + Diphosphate + Feruloyl-CoA | cytosol | 6.2.1.34 | WP_067211108.1 | -
Enoyl coa hydratasealdolase | H2O + Feruloyl-CoA => Acetyl-CoA + Vanillin | cytosol | 4.1.2.41 | - | -
VanillinNAD oxidoreductase | H2O + NAD+ + Vanillin => 2 H+ + NADH + Vanillate | cytosol | 1.2.1.67 | - | -
Vanillateoxygen oxidoreductase  demethylating | H+ + NADH + O2 + Vanillate => Formaldehyde + H2O + NAD+ + 3,4-Dihydroxybenzoate | cytosol | 1.14.13.82 | WP_067211033.1 and WP_067211037.1 | -

Genes: WP_067212963.1, WP_067207192.1, WP_067211108.1, WP_067211033.1, WP_067211037.1